Lipoprotein biosynthesis (N-acyl transfer) in Sphingomonas dokdonensis

Class: Protein modification. Proteins placed by automatic annotation (unreviewed entries).

Member: apolipoprotein N-acyltransferase (EC 2.3.1.269). Genes: lnt (SPDO_06060, A0A245ZVG5)
  N-terminal S-1,2-diacyl-sn-glyceryl-L-cysteinyl-[lipoprotein] + a glycerophospholipid = N-acyl-S-1,2-diacyl-sn-glyceryl-L-cysteinyl-[lipoprotein] + a 2-acyl-sn-glycero-3-phospholipid + H(+) [RHEA:48228]
